# Folate transport and metabolism - Intestinibaculum porci
KEGG pathway ebm04981
Organism: Intestinibaculum porci (Prokaryotes > Bacteria > other Bacillota > Intestinibaculum)
The steps and any description are KEGG's general ones. This genome's genes are matched to them by orthology.
Only part of this genome's gene assignments is listed here.
Class: Organismal Systems > Digestive system

[Genes]
dyr (SG0102_11850): dihydrofolate reductase [K00287; EC 1.5.1.3]
ybgG (SG0102_15410): homocysteine S-methyltransferase YbgG [K00547; EC 2.1.1.10]
metH (SG0102_03500): 5-methyltetrahydrofolate--homocysteine methyltransferase [K00548; EC 2.1.1.13]
thyA1 (SG0102_11840): thymidylate synthase 1 [K00560; EC 2.1.1.45]
glyA (SG0102_29810): serine hydroxymethyltransferase [K00600; EC 2.1.2.1]
SG0102_20700: 5-formyltetrahydrofolate cyclo-ligase [K01934; EC 6.3.3.2]
